A KEGG organism pathway
Organism: Gordonia insulae (Prokaryotes > Bacteria > Actinomycetota > Gordonia)
Derived from the reference map by orthology, which does not show that the pathway is active here.

## Reactions
  2-Hydroxy-2,4-pentadienoate => 4-Hydroxy-2-oxopentanoate. 2-Hydroxy-2,4-pentadienoate + H2O <=> 4-Hydroxy-2-oxopentanoate (R02601, EC 4.2.1.80). Catalysed by 2-keto-4-pentenoate hydratase: mhpD (D7316_02539), tesE (D7316_02563).
  4-Hydroxy-2-oxopentanoate => Pyruvate + Acetaldehyde. Acetaldehyde + Pyruvate <=> 4-Hydroxy-2-oxopentanoate (R00750, EC 4.1.3.39). Catalysed by 4-hydroxy 2-oxovalerate aldolase: mhpE (D7316_02537), D7316_02561.
  Acetaldehyde => Acetyl-CoA. Acetaldehyde + CoA + NAD+ <=> Acetyl-CoA + NADH + H+ (R00228, EC 1.2.1.10). Catalysed by acetaldehyde dehydrogenase: mhpF_1 (D7316_02538), mhpF_2 (D7316_02562).
  2-Hydroxymuconate <=> gamma-Oxalocrotonate (R03966, EC 5.3.2.6). Catalysed by 4-oxalocrotonate tautomerase: dmpI (D7316_00338).

The pathway described above: Dioxin degradation - Gordonia insulae
KEGG pathway gom00621
Class: Metabolism > Xenobiotics biodegradation and metabolism
